MapMan bin: Protein biosynthesis > ribosome biogenesis > ribosome assembly > ribosomal protein arginine N-methyltransferase (PRMT3)
Species: Petunia axillaris
Database: MapMan bin assignment (PLAZA 5.0)
Identifier: 17.1.4.1
Parent bin: Protein biosynthesis > ribosome biogenesis > ribosome assembly

Genes assigned to this bin (1):
- Peaxi162Scf00082g00019
